Organism: Arabidopsis thaliana
Source: MapMan bin assignment (PLAZA 5.0)

Genes assigned to this bin (3):
- EMB3119 (Ribose 5-phosphate isomerase, type A protein)
- RPI2 (ribose-5-phosphate isomerase 2)
- RSW10 (Ribose 5-phosphate isomerase, type A protein)

MapMan bin: Carbohydrate metabolism > oxidative pentose phosphate pathway > non-oxidative phase > ribose 5-phosphate isomerase
Identifier: 3.9.2.1
Parent bin: Carbohydrate metabolism > oxidative pentose phosphate pathway > non-oxidative phase
